AGORA2 Lactobacillus iners ATCC 55195: Aminosugar metabolism
Organism: Lactobacillus iners ATCC 55195
12 reactions and 15 genes.
Reactions are grouped by the subsystem they have in other AGORA2 strains.

1. N-Acetylneuraminate 9-Phosphate Pyruvate-Lyase (Pyruvate-Phosphorylating), EC 2.5.1.57
   N-acetyl-D-mannosamine 6-phosphate(2-) + H2O + Phosphoenolpyruvate → N-Acetylneuraminate 9-phosphate + phosphate  (cytoplasm)
   Genes: WP_006736762.1

2. N-Acetylglucosamine-6-Phosphate Deacetylase, EC 3.5.1.25
   N-acetyl-D-glucosamine 6-phosphate(2-) + H2O → Acetate + D-Glucosamine 6-phosphate  (cytoplasm)
   Genes: HMPREF9223_RS00535 or WP_006736738.1 or HMPREF9223_RS05155 or WP_006737123.1

3. Glucosamine-6-Phosphate Deaminase, EC 3.5.99.6
   D-Glucosamine 6-phosphate + H2O → D-Fructose 6-phosphate + Ammonium  (cytoplasm)
   Genes: WP_006735419.1 or HMPREF9223_RS05635

4. Glutamine-Fructose-6-Phosphate Transaminase, EC 2.6.1.16
   D-Fructose 6-phosphate + L-glutamine → D-Glucosamine 6-phosphate + L-glutamate  (cytoplasm)
   Genes: 888801.3.679.peg

5. UDPglucosamine 4-epimerase
   UDP-glucosamine ⇌ UDP-galactosamine  (cytoplasm)
   Genes: HMPREF9223_RS01350

6. UDP-N-Acetylglucosamine Diphosphorylase, EC 2.7.7.23
   N-Acetyl-D-glucosamine 1-phosphate + H+ + UTP → Diphosphate + UDP-N-acetyl-alpha-D-glucosamine(2-)  (cytoplasm)
   Genes: 888801.3.304_5_4.peg

7. UDP-N-acetylglucosamine 2-epimerase, EC 5.1.3.14
   UDP-N-acetyl-alpha-D-glucosamine(2-) ⇌ UDP-N-acetyl-D-mannosamine  (cytoplasm)
   Genes: HMPREF9223_RS03145 or WP_006736955.1

8. beta-1,4-N-acetylmannosaminyltransferase, EC 2.4.1.187
   UDP-N-acetyl-D-mannosamine + Undecaprenyl diphospho N-acetyl-glucosamine ⇌ N-Acetyl-beta-D-mannosaminyl-1,4-N-acetyl-D- glucosaminyldiphosphoundecaprenol + H+ + UDP  (cytoplasm)
   Genes: HMPREF9223_RS04010

9. UDP-N-acetyl-D-glucosamine 2-epimerase (Hydrolysis), EC 3.2.1.183, 5.1.3.14, 5.1.3.7
   H2O + UDP-N-acetyl-alpha-D-glucosamine(2-) ⇌ N-acetyl-D-mannosamine + H+ + UDP  (cytoplasm)
   Genes: HMPREF9223_RS03145 or WP_006736955.1

10. N-acetylneuraminate synthase, EC 2.5.1.56, 4.1.3.19
   N-acetyl-D-mannosamine + H2O + Phosphoenolpyruvate → N-acetylneuraminate + phosphate  (cytoplasm)
   Genes: WP_006736762.1

11. UDP-N-Acetylglucosamine 4-Epimerase, EC 5.1.3.7
   UDP-N-acetyl-alpha-D-glucosamine(2-) ⇌ UDP-N-acetyl-D-galactosamine(2-)  (cytoplasm)
   Genes: HMPREF9223_RS01350

12. UDP-N-acetylglucosamine 1-carboxyvinyltransferase (EC 2.5.1.7)
   Phosphoenolpyruvate + UDP-N-acetyl-alpha-D-glucosamine(2-) ⇌ phosphate + UDP-N-acetyl-3-O-(1-carboxyvinyl)-D-glucosamine  (cytoplasm)
   Genes: WP_006729759.1 or HMPREF9223_RS01080

Genes: WP_006736762.1, HMPREF9223_RS00535, WP_006736738.1, HMPREF9223_RS05155, WP_006737123.1, HMPREF9223_RS01350, WP_006735419.1, HMPREF9223_RS05635, 888801.3.679.peg, HMPREF9223_RS04010, HMPREF9223_RS03145, WP_006736955.1, WP_006729759.1, HMPREF9223_RS01080, 888801.3.304_5_4.peg